# DLL4
Organism: Sus scrofa

Receptors in cell-cell communication lists:
NOTCH1: listed by ConnectomeDB2025; inferred from the human pair; PMID 11739188, 16219802, 30289388, 32820046
NOTCH2: listed by ConnectomeDB2025; inferred from the human pair; PMID 30289388, 32820046
NOTCH3: listed by ConnectomeDB2025; inferred from the human pair; PMID 18182388
NOTCH4: listed by ConnectomeDB2025; inferred from the human pair; PMID 12814948, 16219802